One subsystem of EMBL GEMs Ignavibacterium album JCM 16511, a genome-scale metabolic model of Ignavibacterium album JCM 16511: 4 reactions and 4 genes.
The model file names no subsystems; reactions are grouped by the subsystem or pathway that their identifiers have in BiGG, VMH, KEGG or MetaCyc, so a group may be only a fragment of its pathway.

1. DCMP deaminase, EC 3.5.4.12
   DCMP + H+ + H2O ⇌ DUMP + Ammonium  (cytosol)
   Genes: WP_014561856.1

2. Pyrimidine-nucleoside phosphorylase (cytosine), EC 2.4.2.2
   Cytosine + Alpha-D-Ribose 1-phosphate → Cytidine + Phosphate  (cytosol)
   Genes: WP_014559418.1

3. Pyruvate kinase(5), EC 2.7.1.40
   H+ + IDP + Phosphoenolpyruvate → ITP + Pyruvate  (cytosol)
   Genes: WP_014559473.1

4. Uridine kinase (ITP:Uridine), EC 2.7.1.48
   ITP + Uridine → H+ + IDP + UMP  (cytosol)
   Genes: WP_014559006.1

Genes: WP_014561856.1, WP_014559473.1, WP_014559418.1, WP_014559006.1

Subsystem: Pyrimidine metabolism